# Purine metabolism - Anaerococcus vaginalis
KEGG pathway avg00230
Organism: Anaerococcus vaginalis (Prokaryotes > Bacteria > other Bacillota > Anaerococcus)
Genes are placed on KEGG's reference pathway by orthology. The organism may not use every step.
Class: Metabolism > Nucleotide metabolism

[De novo purine biosynthesis, PRPP + glutamine => IMP (module M00048, partly present)]
Step 1: 5-Phospho-alpha-D-ribose 1-diphosphate + L-Glutamine => 5-Phosphoribosylamine. 5-Phosphoribosylamine + Diphosphate + L-Glutamate <=> L-Glutamine + 5-Phospho-alpha-D-ribose 1-diphosphate + H2O (R01072, EC 2.4.2.14). Catalysed by amidophosphoribosyltransferase: I6H45_02435.
Step 2: 5-Phosphoribosylamine => 5'-Phosphoribosylglycinamide. ATP + 5-Phosphoribosylamine + Glycine <=> ADP + Orthophosphate + 5'-Phosphoribosylglycinamide (R04144, EC 6.3.4.13). Catalysed by phosphoribosylamine---glycine ligase: purD (I6H45_02450).
Step 3: 5'-Phosphoribosylglycinamide => 5'-Phosphoribosyl-N-formylglycinamide. 10-Formyltetrahydrofolate + 5'-Phosphoribosylglycinamide <=> Tetrahydrofolate + 5'-Phosphoribosyl-N-formylglycinamide (R04325, EC 2.1.2.2). Catalysed by phosphoribosylglycinamide formyltransferase 1: I6H45_02445.
Step 4: 5'-Phosphoribosyl-N-formylglycinamide => 2-(Formamido)-N1-(5'-phosphoribosyl)acetamidine. ATP + 5'-Phosphoribosyl-N-formylglycinamide + L-Glutamine + H2O <=> ADP + Orthophosphate + 2-(Formamido)-N1-(5'-phosphoribosyl)acetamidine + L-Glutamate (R04463, EC 6.3.5.3). Catalysed by phosphoribosylformylglycinamidine synthase: I6H45_02050.
Step 5: 2-(Formamido)-N1-(5'-phosphoribosyl)acetamidine => Aminoimidazole ribotide. ATP + 2-(Formamido)-N1-(5'-phosphoribosyl)acetamidine <=> ADP + Orthophosphate + Aminoimidazole ribotide (R04208, EC 6.3.3.1). Catalysed by phosphoribosylformylglycinamidine cyclo-ligase: I6H45_02440.
Step 6: Aminoimidazole ribotide => 5-Carboxyamino-1-(5-phospho-D-ribosyl)imidazole. Reaction R07404. No gene is listed for this step.
Step 7: 5-Carboxyamino-1-(5-phospho-D-ribosyl)imidazole <=> 1-(5-Phospho-D-ribosyl)-5-amino-4-imidazolecarboxylate (R07405, EC 5.4.99.18). Catalysed by 5-(carboxyamino)imidazole ribonucleotide mutase: purE (I6H45_02430).
Step 8: 1-(5-Phospho-D-ribosyl)-5-amino-4-imidazolecarboxylate <=> 1-(5'-Phosphoribosyl)-5-amino-4-(N-succinocarboxamide)-imidazole. ATP + 1-(5-Phospho-D-ribosyl)-5-amino-4-imidazolecarboxylate + L-Aspartate <=> ADP + Orthophosphate + 1-(5'-Phosphoribosyl)-5-amino-4-(N-succinocarboxamide)-imidazole (R04591, EC 6.3.2.6). Catalysed by phosphoribosylaminoimidazole-succinocarboxamide synthase: I6H45_02425.
Step 9: 1-(5'-Phosphoribosyl)-5-amino-4-(N-succinocarboxamide)-imidazole <=> 1-(5'-Phosphoribosyl)-5-amino-4-imidazolecarboxamide. Reaction R04559. No gene is listed for this step.
Step 10: 1-(5'-Phosphoribosyl)-5-amino-4-imidazolecarboxamide => 1-(5'-Phosphoribosyl)-5-formamido-4-imidazolecarboxamide. 10-Formyltetrahydrofolate + 1-(5'-Phosphoribosyl)-5-amino-4-imidazolecarboxamide <=> Tetrahydrofolate + 1-(5'-Phosphoribosyl)-5-formamido-4-imidazolecarboxamide (R04560, EC 2.1.2.3). Catalysed by phosphoribosylaminoimidazolecarboxamide formyltransferase / IMP cyclohydrolase: purH (I6H45_02045).
Step 11: 1-(5'-Phosphoribosyl)-5-formamido-4-imidazolecarboxamide <=> IMP. IMP + H2O <=> 1-(5'-Phosphoribosyl)-5-formamido-4-imidazolecarboxamide (R01127, EC 3.5.4.10). Catalysed by phosphoribosylaminoimidazolecarboxamide formyltransferase / IMP cyclohydrolase: purH.

[Guanine ribonucleotide biosynthesis, IMP => GDP,GTP (module M00050, partly present)]
Step 1: IMP => Xanthosine 5'-phosphate. IMP + NAD+ + H2O <=> Xanthosine 5'-phosphate + NADH + H+ (R01130, EC 1.1.1.205). Catalysed by IMP dehydrogenase: guaB (I6H45_02055).
Step 2: Xanthosine 5'-phosphate => GMP. ATP + Xanthosine 5'-phosphate + Ammonia <=> AMP + Diphosphate + GMP (R01230, EC 6.3.5.2). Catalysed by GMP synthase (glutamine-hydrolysing): guaA (I6H45_07175). Alternatively: ATP + Xanthosine 5'-phosphate + L-Glutamine + H2O <=> AMP + Diphosphate + GMP + L-Glutamate (R01231, EC 6.3.5.2). Catalysed by GMP synthase (glutamine-hydrolysing): guaA.
Step 3: GMP <=> GDP. ATP + GMP <=> ADP + GDP (R00332, EC 2.7.4.8). Catalysed by guanylate kinase: gmk (I6H45_04945).
Step 4: GDP <=> GTP. Reaction R00330. No gene is listed for this step.

[Guanine ribonucleotide degradation, GMP => Urate (module M00959, partly present)]
Step 1: GMP => Guanosine. Reaction R01227. No gene is listed for this step.
Step 2: Guanosine <=> Guanine. Guanosine + Orthophosphate <=> Guanine + alpha-D-Ribose 1-phosphate (R02147, EC 2.4.2.1). Catalysed by purine-nucleoside phosphorylase: deoD (I6H45_04990).
Step 3: Guanine => Xanthine. Guanine + H2O <=> Xanthine + Ammonia (R01676, EC 3.5.4.3). Catalysed by guanine deaminase: I6H45_07585.
Step 4: Xanthine => Urate. Xanthine + NAD+ + H2O <=> Urate + NADH + H+ (R02103, EC 1.17.1.4). Catalysed by xanthine dehydrogenase molybdenum-binding subunit: xdhA (I6H45_07670); xanthine dehydrogenase FAD-binding subunit: xdhB (I6H45_07665); xanthine dehydrogenase iron-sulfur-binding subunit: I6H45_07660.

[Further reactions]
- Inosine <=> Hypoxanthine. Inosine + Orthophosphate <=> Hypoxanthine + alpha-D-Ribose 1-phosphate (R01863, EC 2.4.2.1). Catalysed by purine-nucleoside phosphorylase: deoD.
- Hypoxanthine => Xanthine. Hypoxanthine + NAD+ + H2O <=> Xanthine + NADH + H+ (R01768, EC 1.17.1.4). Catalysed by xanthine dehydrogenase molybdenum-binding subunit: xdhA; xanthine dehydrogenase FAD-binding subunit: xdhB; xanthine dehydrogenase iron-sulfur-binding subunit: I6H45_07660.
- AMP <=> ADP. ATP + AMP <=> 2 ADP (R00127, EC 2.7.4.3). Catalysed by adenylate kinase: I6H45_01780.
- D-Ribose 5-phosphate => 5-Phospho-alpha-D-ribose 1-diphosphate. ATP + D-Ribose 5-phosphate <=> AMP + 5-Phospho-alpha-D-ribose 1-diphosphate (R01049, EC 2.7.6.1). Catalysed by ribose-phosphate pyrophosphokinase: I6H45_04980.
- 1-(5'-Phosphoribosyl)-5-amino-4-imidazolecarboxamide <=> 5-Amino-4-imidazolecarboxyamide. 1-(5'-Phosphoribosyl)-5-amino-4-imidazolecarboxamide + Diphosphate <=> 5-Amino-4-imidazolecarboxyamide + 5-Phospho-alpha-D-ribose 1-diphosphate (R04378, EC 2.4.2.7). Catalysed by adenine phosphoribosyltransferase: I6H45_05860, I6H45_02015.
- Adenine => Hypoxanthine. Adenine + H2O <=> Hypoxanthine + Ammonia (R01244, EC 3.5.4.2). Catalysed by adenine deaminase: ade (I6H45_00035).
- Hypoxanthine => IMP. IMP + Diphosphate <=> Hypoxanthine + 5-Phospho-alpha-D-ribose 1-diphosphate (R01132, EC 2.4.2.8). Catalysed by hypoxanthine phosphoribosyltransferase: hpt (I6H45_02735).
- Adenine <=> Deoxyadenosine. Deoxyadenosine + Orthophosphate <=> Adenine + 2-Deoxy-D-ribose 1-phosphate (R02557, EC 2.4.2.1). Catalysed by purine-nucleoside phosphorylase: deoD.
- dAMP <=> dADP. ATP + dAMP <=> ADP + dADP (R01547, EC 2.7.4.3). Catalysed by adenylate kinase: I6H45_01780.
- Deoxyinosine <=> Hypoxanthine. Deoxyinosine + Orthophosphate <=> Hypoxanthine + 2-Deoxy-D-ribose 1-phosphate (R02748, EC 2.4.2.1). Catalysed by purine-nucleoside phosphorylase: deoD.
- AMP <=> Adenine. AMP + Diphosphate <=> Adenine + 5-Phospho-alpha-D-ribose 1-diphosphate (R00190, EC 2.4.2.7). Catalysed by adenine phosphoribosyltransferase: I6H45_05860, I6H45_02015.
- Adenosine <=> Adenine. Adenosine + Orthophosphate <=> Adenine + alpha-D-Ribose 1-phosphate (R01561, EC 2.4.2.1). Catalysed by purine-nucleoside phosphorylase: deoD.
- Xanthine => Xanthosine 5'-phosphate. Xanthosine 5'-phosphate + Diphosphate <=> Xanthine + 5-Phospho-alpha-D-ribose 1-diphosphate (R02142, EC 2.4.2.22, 2.4.2.8). Catalysed by hypoxanthine phosphoribosyltransferase: hpt; xanthine phosphoribosyltransferase: I6H45_01505.
- Xanthosine <=> Xanthine. Xanthosine + Orthophosphate <=> Xanthine + alpha-D-Ribose 1-phosphate (R02297, EC 2.4.2.1). Catalysed by purine-nucleoside phosphorylase: deoD.
- Carbamoyl phosphate => HCO3- + Ammonia. ATP + Ammonia + HCO3- <=> ADP + Carbamoyl phosphate + H2O (R00150, EC 2.7.2.2). Catalysed by carbamate kinase: arcC (I6H45_06605).
- ADP => dADP. dADP + Thioredoxin disulfide + H2O <=> Thioredoxin + ADP (R02017, EC 1.17.4.1). Catalysed by ribonucleoside-diphosphate reductase alpha chain: I6H45_08680; ribonucleoside-diphosphate reductase beta chain: I6H45_08675.
- ATP => 3',5'-Cyclic AMP. ATP <=> 3',5'-Cyclic AMP + Diphosphate (R00089, EC 4.6.1.1). Catalysed by adenylate cyclase, class 2: I6H45_05120.
- ATP => dATP. ATP + Formate <=> dATP + CO2 + H2O (R11634, EC 1.1.98.6). Catalysed by ribonucleoside-triphosphate reductase (formate): nrdD (I6H45_03965).
- Guanine => GMP. GMP + Diphosphate <=> Guanine + 5-Phospho-alpha-D-ribose 1-diphosphate (R01229, EC 2.4.2.22, 2.4.2.8). Catalysed by hypoxanthine phosphoribosyltransferase: hpt; xanthine phosphoribosyltransferase: I6H45_01505.
- GDP => dGDP. dGDP + Thioredoxin disulfide + H2O <=> GDP + Thioredoxin (R02019, EC 1.17.4.1). Catalysed by ribonucleoside-diphosphate reductase alpha chain: I6H45_08680; ribonucleoside-diphosphate reductase beta chain: I6H45_08675.
- dGTP => dGMP. dGTP + H2O <=> dGMP + Diphosphate (R01855, EC 3.6.1.-). Catalysed by XTP/dITP diphosphohydrolase: rdgB (I6H45_04600).
- dGMP <=> dGDP. ATP + dGMP <=> ADP + dGDP (R02090, EC 2.7.4.8). Catalysed by guanylate kinase: gmk.
- dZMP => dZDP. dZMP + ATP <=> dZDP + ADP (R12852, EC 2.7.4.8). Catalysed by guanylate kinase: gmk.
- Deoxyguanosine <=> Guanine. Deoxyguanosine + Orthophosphate <=> Guanine + 2-Deoxy-D-ribose 1-phosphate (R01969, EC 2.4.2.1). Catalysed by purine-nucleoside phosphorylase: deoD.
- GTP => Guanosine 3'-diphosphate 5'-triphosphate. ATP + GTP <=> AMP + Guanosine 3'-diphosphate 5'-triphosphate (R00429, EC 2.7.6.5). Catalysed by GTP diphosphokinase / guanosine-3',5'-bis(diphosphate) 3'-diphosphatase: I6H45_04665.
- Guanosine 3',5'-bis(diphosphate) <=> GDP. Guanosine 3',5'-bis(diphosphate) + H2O <=> GDP + Diphosphate (R00336, EC 3.1.7.2). Catalysed by GTP diphosphokinase / guanosine-3',5'-bis(diphosphate) 3'-diphosphatase: I6H45_04665.
- GTP => 3',5'-Cyclic GMP. GTP <=> 3',5'-Cyclic GMP + Diphosphate (R00434, EC 4.6.1.1). Catalysed by adenylate cyclase, class 2: I6H45_05120.
- GTP => dGTP. GTP + Formate <=> dGTP + CO2 + H2O (R11633, EC 1.1.98.6). Catalysed by ribonucleoside-triphosphate reductase (formate): nrdD.
- ITP => IMP. ITP + H2O <=> IMP + Diphosphate (R00720, EC 3.6.1.66). Catalysed by XTP/dITP diphosphohydrolase: rdgB.
- ADP-ribose => D-Ribose 5-phosphate. ADP-ribose + H2O <=> AMP + D-Ribose 5-phosphate (R01054, EC 3.6.1.13, 3.6.1.-). Catalysed by ADP-ribose diphosphatase: I6H45_05305.
- alpha-D-Ribose 1-phosphate <=> D-Ribose 5-phosphate (R01057, EC 5.4.2.2). Catalysed by phosphoglucomutase: I6H45_04460.
- XTP => Xanthosine 5'-phosphate. XTP + H2O <=> Xanthosine 5'-phosphate + Diphosphate (R02720, EC 3.6.1.66). Catalysed by XTP/dITP diphosphohydrolase: rdgB.
- dITP => 2'-Deoxyinosine 5'-phosphate. dITP + H2O <=> 2'-Deoxyinosine 5'-phosphate + Diphosphate (R03531, EC 3.6.1.66). Catalysed by XTP/dITP diphosphohydrolase: rdgB.

[Modules complete in this genome]
- PRPP biosynthesis, ribose-5P => PRPP (M00005)
